L-cysteine biosynthesis in Aquitalea aquatica

Class: Amino-acid biosynthesis. Proteins placed by automatic annotation (unreviewed entries).

Sub-pathway: L-cysteine from L-serine
Step 1 of 2: serine O-acetyltransferase (EC 2.3.1.30). Genes: cysE (H2Z84_15840, A0A838YGJ4)
  L-serine + acetyl-CoA = O-acetyl-L-serine + CoA [RHEA:24560]
Step 2 of 2: cysteine synthase (EC 2.5.1.47). Genes: cysK (H2Z84_05275, A0A838Y5C3), cysM (H2Z84_17455, A0A838YC95)
  O-acetyl-L-serine + hydrogen sulfide = L-cysteine + acetate [RHEA:14829]
